Pathway: ABC transporters - Yersinia ruckeri YRB
KEGG pathway yru02010
Organism: Yersinia ruckeri YRB (Prokaryotes > Bacteria > Enterobacteria > Yersinia)
The steps and any description are KEGG's general ones. This genome's genes are matched to them by orthology.
Class: Environmental Information Processing > Membrane transport

[Interactions and regulation (reference wiring, genes placed by orthology)]
- Sulfate/Thiosulfate is linked to the complex of cysA + cysW + cysT + BD65_953 [cysP] (relation type not given).
- Orthophosphate is linked to the complex of pstB + pstA + pstC/BD65_1001 [pstC] + pstS (relation type not given).
- L-Lysine/L-Arginine/L-Ornithine is linked to the complex of BD65_868 [hisQ] + hisM + hisP (relation type not given).
- L-Glutamine is linked to the complex of BD65_3121 [glnQ] + BD65_3122 [glnP] + BD65_3123 [glnH] (relation type not given).
- Orthophosphoric monoester is linked to the complex of phnC + phnE + phnD (relation type not given).
- L-Histidine is linked to the complex of hisP + BD65_868 [hisQ] + hisM + argT (relation type not given).
- L-Arginine is linked to the complex of artP + BD65_3205 [artQ] + BD65_3204 [artM] + BD65_3206 [artI] + artJ (relation type not given).
- L-Glutamate/L-Aspartate is linked to the complex of BD65_2974 [gltL] + BD65_2976 [gltJ] + BD65_2975 [gltK] + BD65_2977 [gltI] (relation type not given).
- Thiamine is linked to the complex of thiQ + thiP + thiB (relation type not given).
- Fe3+ is linked to the complex of BD65_636 [afuC]/BD65_750 [afuC] + BD65_635 [afuB]/BD65_749 [afuB] + yfuA/BD65_748 [afuA] (relation type not given).
- Molybdate is linked to the complex of modC + modB + modA (relation type not given).
- L-Cystine is linked to the complex of BD65_659 [tcyC] + yecS + BD65_661 [tcyA] (relation type not given).
- Lipoprotein is linked to the complex of lolD + lolC/lolE (relation type not given).
- Putrescine is linked to the complex of BD65_3200 [potI] + BD65_3198 [potG] + potF + BD65_3199 [potH] (relation type not given).
- Lipopolysaccharide is linked to the complex of lptB + lptG + lptF (relation type not given).
- Heme is linked to the complex of ccmA + ccmB + ccmC (relation type not given).
- Maltose/Maltodextrin is linked to the complex of malK + BD65_1593 [malG] + BD65_1592 [malF] + malE (relation type not given).
- Betaine/Choline/L-Proline is linked to the complex of proV + BD65_1143 [proW] + BD65_1144 [proX] (relation type not given).
- Betaine/Choline/L-Proline is linked to the complex of BD65_3110 [opuA] + BD65_3109 [opuBD]/BD65_3111 [opuBD] + BD65_3108 [opuC] (relation type not given).
- Galactose oligosaccharide/Cyclomaltodextrin/Maltodextrin is linked to malK (relation type not given).
- L-Valine/L-Leucine/L-Isoleucine is linked to the complex of livF + BD65_1711 [livG] + BD65_1712 [livM] + livH + BD65_1714 [livK] (relation type not given).
- Mannitol/D-Sorbitol is linked to malK (relation type not given).
- D-Methionine is linked to the complex of metN + metI + metQ (relation type not given).
- Urea is linked to BD65_3074 [urtE] (relation type not given).
- Oligopeptide is linked to the complex of BD65_257 [oppF] + BD65_256 [oppD] + oppC + oppB + oppA3/mppA (relation type not given).
- Dipeptide/Heme/5-Aminolevulinate is linked to the complex of BD65_2078 [dppF] + BD65_2077 [dppD] + BD65_2076 [dppC] + BD65_2075 [dppB] + BD65_2074 [dppA] (relation type not given).
- alpha,alpha-Trehalose/Maltose is linked to malK (relation type not given).
- Phospholipid is linked to the complex of BD65_1259 [mlaF]/BD65_1508 [mlaF] + BD65_1260 [mlaE]/BD65_1507 [mlaE] + BD65_1505 [mlaC] + mlaD/BD65_1258 [mlaD] + BD65_1504 [mlaB] (relation type not given).
- Vitamin B12 is linked to the complex of BD65_482 [btuD] + BD65_483 [btuC] + BD65_2611 [btuF] (relation type not given).
- Coelichelin/Fe-enterobactin is linked to the complex of BD65_1342 [fepB] + BD65_1344 [fepD] + BD65_1346 [fepC] + BD65_1345 [fepG] (relation type not given).
- Zinc cation is linked to the complex of BD65_186 [znuC] + BD65_185 [znuB] + BD65_187 [znuA] (relation type not given).
- Fe2+/Manganese is linked to the complex of BD65_506 [sitB] + BD65_508 [sitD] + BD65_507 [sitC] + BD65_505 [sitA] (relation type not given).
- Methyl beta-D-galactoside is linked to the complex of BD65_3144 [mglA] + BD65_3145 [mglC] + mglB (relation type not given).
- AI-2/D-Ribose/D-Xylose is linked to the complex of ccmA + BD65_1970 [rbsC] + BD65_1969 [rbsB] (relation type not given).
- sn-Glycerol 3-phosphate is linked to the complex of BD65_1700 [ugpC] + BD65_1701 [ugpE] + BD65_1702 [ugpA] + BD65_1703 [ugpB] (relation type not given).

[Genes]
- BD65_953: sulfate ABC transporter, sulfate-binding family protein [K02048]
- sbp (BD65_1854): sulfate-binding protein [K23163]
- cysT (BD65_952): sulfate ABC transporter, permease protein CysT [K02046]
- cysW (BD65_951): sulfate ABC transporter, permease protein CysW [K02047]
- cysA (BD65_950): sulfate ABC transporter, ATP-binding family protein [K02045; EC 7.3.2.3]
- modA (BD65_3064): molybdate ABC transporter, periplasmic molybdate-binding protein [K02020]
- modB (BD65_3065): molybdate ABC transporter, permease protein [K02018]
- modC (BD65_3066): molybdate ABC transporter, ATP-binding protein [K02017; EC 7.3.2.5]
- yfuA (BD65_634): yfuA [K02012]
- BD65_748: bacterial extracellular solute-binding family protein [K02012]
- BD65_635: binding--dependent transport system inner membrane component family protein [K02011]
- BD65_749: binding--dependent transport system inner membrane component family protein [K02011]
- BD65_636: ABC transporter family protein [K02010; EC 7.2.2.7]
- BD65_750: ABC transporter family protein [K02010; EC 7.2.2.7]
- thiB (BD65_2533): thiamin/thiamine pyrophosphate ABC transporter, thiamin/thiamine pyrophospate-binding protein [K02064]
- thiP (BD65_2532): thiamine/thiamine pyrophosphate ABC transporter, permease protein [K02063]
- thiQ (BD65_2530): thiamine ABC transporter, ATP-binding protein [K02062; EC 7.6.2.15]
- potF (BD65_3197): putrescine-binding periplasmic protein [K11073]
- BD65_3200: binding--dependent transport system inner membrane component family protein [K11074]
- BD65_3199: binding--dependent transport system inner membrane component family protein [K11075]
- BD65_3198: polyamine ABC transporter, ATP-binding family protein [K11076; EC 7.6.2.16]
- BD65_1144: substrate binding domain of ABC-type glycine betaine transport system family protein [K02002]
- BD65_1143: binding--dependent transport system inner membrane component family protein [K02001]
- proV (BD65_1142): glycine betaine/L-proline transport ATP binding subunit [K02000; EC 7.6.2.9]
- BD65_3108: substrate binding domain of ABC-type glycine betaine transport system family protein [K05845]
- BD65_3109: putative osmoprotectant uptake system permease protein yehY [K05846]
- BD65_3111: binding--dependent transport system inner membrane component family protein [K05846]
- BD65_3110: ABC transporter family protein [K05847; EC 7.6.2.9]
- malE (BD65_1591): maltose-binding periplasmic protein [K10108]
- BD65_1592: binding--dependent transport system inner membrane component family protein [K10109]
- BD65_1593: binding--dependent transport system inner membrane component family protein [K10110]
- malK (BD65_1589): maltose/maltodextrin import ATP-binding protein MalK [K10111; EC 7.5.2.-]
- BD65_1505: putative phospholipid-binding protein mlaC [K07323]
- BD65_1258: mce related family protein [K02067]
- mlaD (BD65_1506): outer membrane lipid asymmetry maintenance protein MlaD [K02067]
- BD65_1260: ABC transport permease subunit [K02066]
- BD65_1507: putative phospholipid ABC transporter permease protein mlaE [K02066]
- BD65_1504: STAS domain protein [K07122]
- BD65_1259: ABC transporter family protein [K02065]
- BD65_1508: ABC transporter family protein [K02065]
- BD65_1969: periplasmic binding domain protein [K10439]
- BD65_1970: branched-chain amino acid transport system / permease component family protein [K10440]
- ccmA (BD65_1971): heme ABC exporter, ATP-binding protein CcmA [K10441; EC 7.5.2.7]
- BD65_1972: rbsD / FucU transport family protein [K06726; EC 5.4.99.62]
- mglB (BD65_3143): D-galactose-binding periplasmic protein [K10540]
- BD65_3145: branched-chain amino acid transport system / permease component family protein [K10541]
- BD65_3144: ABC transporter family protein [K10542; EC 7.5.2.11]
- BD65_1703: bacterial extracellular solute-binding family protein [K05813]
- BD65_1702: binding--dependent transport system inner membrane component family protein [K05814]
- BD65_1701: binding--dependent transport system inner membrane component family protein [K05815]
- BD65_1700: ABC transporter family protein [K05816; EC 7.6.2.10]
- pstS (BD65_1996): phosphate ABC transporter, phosphate-binding protein PstS [K02040]
- pstS (BD65_2792): phosphate ABC transporter, phosphate-binding protein PstS [K02040]
- BD65_1001: binding--dependent transport system inner membrane component family protein [K02037]
- pstC (BD65_1997): phosphate ABC transporter, permease protein PstC [K02037]
- pstA (BD65_1000): phosphate ABC transporter, permease protein PstA [K02038]
- pstA (BD65_1998): phosphate ABC transporter, permease protein PstA [K02038]
- pstB (BD65_1999): phosphate ABC transporter, ATP-binding protein [K02036; EC 7.3.2.1]
- pstB (BD65_999): phosphate ABC transporter, ATP-binding protein [K02036; EC 7.3.2.1]
- phnD (BD65_3103): phosphonate ABC transporter, periplasmic phosphonate binding protein [K02044]
- phnE (BD65_3104): phosphonate ABC transporter, permease protein PhnE [K02042]
- phnE (BD65_3105): phosphonate ABC transporter, permease protein PhnE [K02042]
- phnC (BD65_3102): phosphonate ABC transporter, ATP-binding protein [K02041; EC 7.3.2.2]
- hisM (BD65_867): histidine transport system permease protein hisM [K10015]
- BD65_868: amino ABC transporter, permease, 3-TM region, His/Glu/Gln/Arg/opine family domain protein [K10016]
- hisP (BD65_866): histidine transport ATP-binding protein HisP [K10017; EC 7.4.2.1]
- argT (BD65_869): lysine-arginine-ornithine-binding periplasmic protein [K10014]
- BD65_3123: bacterial extracellular solute-binding s, 3 family protein [K10036]
- BD65_3122: amino ABC transporter, permease, 3-TM region, His/Glu/Gln/Arg/opine family domain protein [K10037]
- BD65_3121: ABC transporter family protein [K10038; EC 7.4.2.1]
- artJ (BD65_3203): ABC transporter arginine-binding protein 1 [K09996]
- BD65_3206: lysine-arginine-ornithine-binding periplasmic family protein [K09997]
- BD65_3204: amino ABC transporter, permease, 3-TM region, His/Glu/Gln/Arg/opine family domain protein [K09998]
- BD65_3205: amino ABC transporter, permease, 3-TM region, His/Glu/Gln/Arg/opine family domain protein [K09999]
- artP (BD65_3207): arginine transport ATP-binding protein ArtP [K10000; EC 7.4.2.1]
- BD65_2977: bacterial extracellular solute-binding s, 3 family protein [K10001]
- BD65_2975: amino ABC transporter, permease, 3-TM region, His/Glu/Gln/Arg/opine family domain protein [K10002]
- BD65_2976: amino ABC transporter, permease, 3-TM region, His/Glu/Gln/Arg/opine family domain protein [K10003]
- BD65_2974: ABC transporter family protein [K10004; EC 7.4.2.1]
- BD65_661: bacterial extracellular solute-binding s, 3 family protein [K02424]
- yecS (BD65_660): inner membrane amino-acid ABC transporter permease protein yecS [K10009]
- BD65_659: ABC transporter family protein [K10010; EC 7.4.2.1]
- BD65_1714: receptor ligand binding region family protein [K01999]
- livH (BD65_1713): high-affinity branched-chain amino acid transport system permease protein livH [K01997]
- BD65_1712: branched-chain amino acid transport system / permease component family protein [K01998]
- BD65_1711: ABC transporter family protein [K01995]
- livF (BD65_1710): high-affinity branched-chain amino acid transport ATP-binding protein LivF [K01996]
- metQ (BD65_1164): D-methionine-binding lipoprotein metQ [K02073]
- metI (BD65_1163): D-methionine transport system permease protein metI [K02072]
- metN (BD65_1162): D-methionine ABC transporter, ATP-binding protein [K02071]
- BD65_3074: ABC transporter family protein [K11963]
- oppA3 (BD65_252): periplasmic oligopeptide-binding protein [K15580]
- oppA3 (BD65_253): periplasmic oligopeptide-binding protein [K15580]
- mppA (BD65_394): periplasmic murein peptide-binding protein [K15580]
- oppB (BD65_254): oligopeptide transport system permease protein oppB [K15581]
- oppC (BD65_255): oligopeptide transport system permease protein oppC [K15582]
- BD65_256: hypothetical protein [K15583]
- BD65_257: hypothetical protein [K10823]
- BD65_2074: bacterial extracellular solute-binding s, 5 Middle family protein [K12368]
- BD65_2075: binding--dependent transport system inner membrane component family protein [K12369]
- BD65_2076: binding--dependent transport system inner membrane component family protein [K12370]
- BD65_2077: hypothetical protein [K12371]
- BD65_2078: hypothetical protein [K12372]
- BD65_410: bacterial extracellular solute-binding s, 5 Middle family protein [K19226]
- sapB (BD65_411): peptide transport system permease protein sapB [K19227]
- sapC (BD65_412): peptide transport system permease protein sapC [K19228]
- BD65_413: hypothetical protein [K19229]
- sapF (BD65_414): peptide transport system ATP-binding protein SapF [K19230]
- BD65_785: bacterial extracellular solute-binding s, 5 Middle family protein [K13893]
- yejB (BD65_786): inner membrane ABC transporter permease protein yejB [K13894]
- yejE (BD65_787): inner membrane ABC transporter permease protein yejE [K13895]
- nikE (BD65_788): nickel import ATP-binding protein NikE [K13896]
- BD65_1342: periplasmic binding family protein [K23185]
- BD65_1344: fecCD transport family protein [K23186]
- BD65_1345: fecCD transport family protein [K23187]
- BD65_1346: ABC transporter family protein [K23188; EC 7.2.2.17, 7.2.2.-]
- BD65_2611: periplasmic binding family protein [K06858]
- BD65_483: fecCD transport family protein [K06073]
- BD65_482: ABC transporter family protein [K06074; EC 7.6.2.8]
- BD65_187: periplasmic solute binding family protein [K09815]
- BD65_185: ABC 3 transport family protein [K09816]
- BD65_186: ABC transporter family protein [K09817; EC 7.2.2.20]
- BD65_505: periplasmic solute binding family protein [K11604]
- BD65_507: ABC 3 transport family protein [K11605]
- BD65_508: ABC 3 transport family protein [K11606]
- BD65_506: ABC transporter family protein [K11607]
- lolC (BD65_75): lipo-releasing system transmembrane protein lolC [K09808]
- lolE (BD65_77): liporeleasing system, transmembrane protein LolE [K09808]
- lolD (BD65_76): liporeleasing system, ATP-binding protein [K09810; EC 7.6.2.-]
- ccmD (BD65_910): heme exporter protein CcmD [K02196]
- ccmC (BD65_911): heme exporter CcmC family protein [K02195]
- ccmB (BD65_912): heme exporter protein CcmB [K02194]
- ccmA (BD65_913): heme ABC exporter, ATP-binding protein CcmA [K02193; EC 7.6.2.5]
- lptF (BD65_2393): LPS export ABC transporter permease LptF [K07091]
- lptG (BD65_2394): LPS export ABC transporter permease LptG [K11720]
- lptB (BD65_1514): LPS export ABC transporter ATP-binding protein [K06861; EC 7.5.2.5]
- ftsX (BD65_1720): putative protein insertion permease FtsX [K09811]
- ftsE (BD65_1721): cell division ATP-binding protein FtsE [K09812]
- msbA (BD65_3247): lipid A export permease/ATP-binding protein MsbA [K11085; EC 7.5.2.6]
- BD65_2844: ABC transporter family protein [K18889]
- mdlB (BD65_2845): multidrug resistance-like ATP-binding protein MdlB [K18890]
- BD65_103: type I secretion system ATPase family protein [K12536]
- BD65_1819: type I secretion system ATPase family protein [K12536]
- cydC (BD65_3226): thiol reductant ABC exporter, CydC subunit [K16012]
- cydD (BD65_3227): thiol reductant ABC exporter, CydD subunit [K16013]
- BD65_3220: ABC transporter family protein [K05685; EC 7.6.2.-]
